Nucleotide metabolism > pyrimidines > de novo biosynthesis > CTP synthetase
Secale cereale, MapMan bin assignment (PLAZA 5.0)

Identifier: 6.2.1.6
Parent bin: Nucleotide metabolism > pyrimidines > de novo biosynthesis

Genes assigned to this bin (6):
- GWHGASIY005260
- GWHGASIY015191
- GWHGASIY015372
- GWHGASIY024892
- GWHGASIY015375
- GWHGASIY005460
